Pathway: Chlorocyclohexane and chlorobenzene degradation - Paraburkholderia sp. SOS3
KEGG pathway para00361
Organism: Paraburkholderia sp. SOS3 (Prokaryotes > Bacteria > Betaproteobacteria > Paraburkholderia)
Derived from the reference map by orthology, which does not show that the pathway is active here.
Only part of this genome's gene assignments is listed here.
Class: Metabolism > Xenobiotics biodegradation and metabolism

Reactions:
1,3,4,6-Tetrachloro-1,4-cyclohexadiene => 2,4,5-Trichloro-2,5-cyclohexadiene-1-ol. 1,3,4,6-Tetrachloro-1,4-cyclohexadiene + H2O <=> 2,4,5-Trichloro-2,5-cyclohexadiene-1-ol + Hydrochloric acid (R05369, EC 3.8.1.5). Catalysed by haloalkane dehalogenase: BTO02_09990.
2,4,5-Trichloro-2,5-cyclohexadiene-1-ol => 2,5-Dichloro-2,5-cyclohexadiene-1,4-diol. 2,4,5-Trichloro-2,5-cyclohexadiene-1-ol + H2O <=> 2,5-Dichloro-2,5-cyclohexadiene-1,4-diol + Hydrochloric acid (R05370, EC 3.8.1.5). Catalysed by haloalkane dehalogenase: BTO02_09990.
Benzene-1,2,4-triol => 2-Maleylacetate. Benzene-1,2,4-triol + Oxygen <=> 2-Maleylacetate (R03891, EC 1.13.11.37). Catalysed by hydroxyquinol 1,2-dioxygenase: BTO02_06690.
2,5-Dichloro-carboxymethylenebut-2-en-4-olide => 2,5-Dichloro-4-oxohex-2-enedioate. 2,5-Dichloro-carboxymethylenebut-2-en-4-olide + H2O <=> 2,5-Dichloro-4-oxohex-2-enedioate (R06835, EC 3.1.1.45). Catalysed by carboxymethylenebutenolidase: BTO02_01535, BTO02_20250.
Chloroacetic acid => Glycolate. Chloroacetic acid + H2O <=> Glycolate + Hydrochloric acid (R05287, EC 3.8.1.2, 3.8.1.3). Catalysed by 2-haloacid dehalogenase: BTO02_05620, BTO02_10220, BTO02_25815, BTO02_30520; haloacetate dehalogenase: BTO02_01920, BTO02_04335, BTO02_26125.
cis-2-Chloro-4-carboxymethylenebut-2-en-1,4-olide => 2-Chloromaleylacetate. cis-2-Chloro-4-carboxymethylenebut-2-en-1,4-olide + H2O <=> 2-Chloromaleylacetate (R05511, EC 3.1.1.45). Catalysed by carboxymethylenebutenolidase: BTO02_01535, BTO02_20250.
trans-4-Carboxymethylenebut-2-en-4-olide => 2-Maleylacetate. trans-4-Carboxymethylenebut-2-en-4-olide + H2O <=> 2-Maleylacetate (R06838, EC 3.1.1.45). Catalysed by carboxymethylenebutenolidase: BTO02_01535, BTO02_20250.
cis-4-Carboxymethylenebut-2-en-4-olide => 2-Maleylacetate. cis-4-Carboxymethylenebut-2-en-4-olide + H2O <=> 2-Maleylacetate (R03893, EC 3.1.1.45). Catalysed by carboxymethylenebutenolidase: BTO02_01535, BTO02_20250.
Protoanemonin => cis-Acetylacrylate. Protoanemonin + H2O <=> cis-Acetylacrylate (R05510, EC 3.1.1.45). Catalysed by carboxymethylenebutenolidase: BTO02_01535, BTO02_20250.
beta-1,2,3,4,5,6-Hexachlorocyclohexane => beta-2,3,4,5,6-Pentachlorocyclohexanol. beta-1,2,3,4,5,6-Hexachlorocyclohexane + H2O <=> beta-2,3,4,5,6-Pentachlorocyclohexanol + Hydrochloric acid (R07669, EC 3.8.1.5). Catalysed by haloalkane dehalogenase: BTO02_09990.
beta-2,3,4,5,6-Pentachlorocyclohexanol => beta-2,3,5,6-Tetrachloro-1,4-cyclohexanediol. beta-2,3,4,5,6-Pentachlorocyclohexanol + H2O <=> beta-2,3,5,6-Tetrachloro-1,4-cyclohexanediol + Hydrochloric acid (R07670, EC 3.8.1.5). Catalysed by haloalkane dehalogenase: BTO02_09990.
2,3,5-Trichlorodienelactone => 2,3,5-Trichloromaleylacetate. 2,3,5-Trichlorodienelactone + H2O <=> 2,3,5-Trichloromaleylacetate (R09136, EC 3.1.1.45). Catalysed by carboxymethylenebutenolidase: BTO02_01535, BTO02_20250.
